One subsystem of AGORA2 Slackia faecicanis DSM 17537, a genome-scale metabolic model of Slackia faecicanis DSM 17537, version 2.01: 9 reactions and 8 genes.

reaction | equation | compartment | EC | gene rule | PMID
aconitase (half-reaction A, Citrate hydro-lyase) | Citrate <-> cis-Aconitate + H2O | cytosol | 4.2.1.3 | Slackia_faecicanis_DSM_17537__.RAST.CDS.4 and unknown gene | -
aconitase (half-reaction B, Isocitrate hydro-lyase) | cis-Aconitate + H2O <-> Isocitrate | cytosol | 4.2.1.3 | unknown gene and Slackia_faecicanis_DSM_17537__.RAST.CDS.4 | -
Oxaloacetate synthase, reversible | Citrate + CoA + H+ <-> Acetyl-CoA + H2O + Oxaloacetate | cytosol | 2.3.3.1, 2.3.3.3, 4.1.3.7 | Slackia_faecicanis_DSM_17537__.RAST.CDS.1771 | -
fumarate reductase | Fumarate + Menaquinol 8 -> Menaquinone 8 + Succinate | cytosol | 1.3.99.1 | unknown genes and (Slackia_faecicanis_DSM_17537__.RAST.CDS.1311 or Slackia_faecicanis_DSM_17537__.RAST.CDS.1788 or Slackia_faecicanis_DSM_17537__.RAST.CDS.1633 or Slackia_faecicanis_DSM_17537__.RAST.CDS.194 or Slackia_faecicanis_DSM_17537__.RAST.CDS.1108) | -
succinate dehydrogenase | FAD + Succinate <-> FADH2 + Fumarate | cytosol | 1.3.5.2 | Slackia_faecicanis_DSM_17537__.RAST.CDS.1108 or Slackia_faecicanis_DSM_17537__.RAST.CDS.194 or Slackia_faecicanis_DSM_17537__.RAST.CDS.1311 or Slackia_faecicanis_DSM_17537__.RAST.CDS.1788 or Slackia_faecicanis_DSM_17537__.RAST.CDS.1633 | -
fumarate reductase | 2-Demethylmenaquinol 8 + Fumarate -> 2-Demethylmenaquinone 8 + Succinate | cytosol | 1.3.99.1 | unknown genes and (Slackia_faecicanis_DSM_17537__.RAST.CDS.1108 or Slackia_faecicanis_DSM_17537__.RAST.CDS.194 or Slackia_faecicanis_DSM_17537__.RAST.CDS.1311 or Slackia_faecicanis_DSM_17537__.RAST.CDS.1788 or Slackia_faecicanis_DSM_17537__.RAST.CDS.1633) and unknown genes | -
succinate dehydrogenase (irreversible) | Ubiquinone-8 + Succinate -> Fumarate + Ubiquinol-8 | cytosol | 1.3.5.2 | unknown genes and (Slackia_faecicanis_DSM_17537__.RAST.CDS.1311 or Slackia_faecicanis_DSM_17537__.RAST.CDS.1788 or Slackia_faecicanis_DSM_17537__.RAST.CDS.1633 or Slackia_faecicanis_DSM_17537__.RAST.CDS.194 or Slackia_faecicanis_DSM_17537__.RAST.CDS.1108) and unknown genes | -
fumarate reductase | Fumarate + Ubiquinol-8 -> Ubiquinone-8 + Succinate | cytosol | 1.3.99.1 | - | -
Fumarase | Fumarate + H2O <-> L-malate | cytosol | 4.2.1.2 | Slackia_faecicanis_DSM_17537__.RAST.CDS.567 | -

Subsystem: Citric acid cycle